UMP biosynthesis via salvage pathway in Amygdalobacter nucleatus

Class: Pyrimidine metabolism. Proteins placed by automatic annotation (unreviewed entries).

Sub-pathway: UMP from uracil
Step 1 of 1: uracil phosphoribosyltransferase (EC 2.4.2.9). Genes: upp (HMPREF1872_00986, A0A133YAH6)
  UMP + diphosphate = 5-phospho-alpha-D-ribose 1-diphosphate + uracil [RHEA:13017]
